ADP-L-glycero-beta-D-manno-heptose biosynthesis in Pandoraea thiooxydans

Class: Nucleotide-sugar biosynthesis. Proteins placed by automatic annotation (unreviewed entries).

Sub-pathway: ADP-L-glycero-beta-D-manno-heptose from D-glycero-beta-D-manno-heptose 7-phosphate
Step 4 of 4: ADP-glyceromanno-heptose 6-epimerase (EC 5.1.3.20). Genes: hldD (ABW99_11085, A0A0G3EVB0)
  ADP-D-glycero-beta-D-manno-heptose = ADP-L-glycero-beta-D-manno-heptose [RHEA:17577]
